MapMan bin: Protein translocation > nucleus > nucleocytoplasmic transport > nuclear pore complex (NPC) > linker subcomplex
Species: Physcomitrium patens
Database: MapMan bin assignment (PLAZA 5.0)
Identifier: 23.5.1.1.3
Parent bin: Protein translocation > nucleus > nucleocytoplasmic transport > nuclear pore complex (NPC)
Child terms with annotated genes: Protein translocation > nucleus > nucleocytoplasmic transport > nuclear pore complex (NPC) > linker subcomplex > scaffold nucleoporin (NUP93) (1); Protein translocation > nucleus > nucleocytoplasmic transport > nuclear pore complex (NPC) > linker subcomplex > scaffold nucleoporin (NUP88) (1)

Protein translocation > nucleus > nucleocytoplasmic transport > nuclear pore complex (NPC) > linker subcomplex > scaffold nucleoporin (NUP93) (1):
LOC112283147

Protein translocation > nucleus > nucleocytoplasmic transport > nuclear pore complex (NPC) > linker subcomplex > scaffold nucleoporin (NUP88) (1):
LOC112284039
